Reactions with no subsystem in Tistlia consotensis USBA 355
Subsystem of EMBL GEMs Tistlia consotensis USBA 355, a genome-scale metabolic model of Tistlia consotensis USBA 355. It holds 23 reactions and 19 genes.

1. Alcohol dehydrogenase (propanol) (ALCD3), EC 1.1.1.202
   NAD+ + 1-Propanol ⇌ H+ + NADH + Propanal  (cytosol)
   Genes: WP_085121745.1

2. Arsenate reductase (thioredoxin) (ASR2), EC 1.20.4.4
   Arsenate + Reduced thioredoxin → Arsenite + H2O + Oxidized thioredoxin  (cytosol)
   Genes: WP_085127156.1

3. 4 carboxymuconolactone decarboxylase (CMLDC), EC 4.1.1.44
   4-Carboxymuconolactone → CO2 + H+ + 5-Oxo-4,5-dihydrofuran-2-acetate  (cytosol)
   Genes: WP_085127503.1

4. 3 hydroxyacyl CoA dehydratase  3 hydroxydodecanoyl CoA (ECOAH5_2)
   (S)-3-Hydroxydodecanoyl-CoA ⇌ H2O + Trans Dodec 2 enoyl CoA  (cytosol)
   Genes: WP_085124711.1

5. Glutaredoxin reductase (GRXR), EC 1.8.4.2
   Glutaredoxin (oxidized) + 2 Reduced glutathione → Glutaredoxin (reduced) + Oxidized glutathione  (cytosol)
   Genes: WP_085123513.1 or WP_085123873.1

6. SCYSSL (SCYSSL_1)
   2 Reduced glutathione + S-Sulfo-L-cysteine ⇌ L-Cysteine + Oxidized glutathione + H+ + Sulfite  (cytosol)

7. Cysteine lyase (nadph) (CYSLY3)
   L-Cysteine + H+ + NADPH → L-Alanine + Hydrogen sulfide + NADP+  (cytosol)
   Genes: WP_085123789.1

8. Biomass reaction (Growth)
   0.000215957 10-Formyltetrahydrofolate + 0.497466 L-Alanine + 0.000215957 S-Adenosyl-L-methionine + 0.286451 L-Arginine + 0.233442 L-Asparagine + 0.233442 L-Aspartate + 52.4155 ATP + 0.00504062 Calcium + 0.00504062 Chloride + 0.000557809 CoA + 9.68419e-05 Co2+ + 0.129292 CTP + 0.000686609 Cu2+ + 0.0886878 L-Cysteine + 0.0253397 DATP + 0.0261638 DCTP + 0.0261638 DGTP + 0.0253397 DTTP + 0.000215957 FAD + 0.00650293 Fe2+ + 0.00756142 Fe3+ + 0.254849 L-Glutamine + 0.254849 L-Glutamate + 0.59329 Glycine + 0.208303 GTP + 47.0666 H2O + 0.0917461 L-Histidine + 0.281354 L-Isoleucine + 0.189029 Potassium + 0.436303 L-Leucine + 0.332324 L-Lysine + 0.148832 L-Methionine + 0.00840103 Magnesium + 0.000215957 5,10-Methylenetetrahydrofolate + 0.000669178 Mn2+ + 9.68419e-05 Menaquinol 8 + 0.00177318 NAD+ + 0.000432883 NADP+ + 0.179414 L-Phenylalanine + 0.214074 L-Proline + 0.000215957 Pyridoxal 5'-phosphate + 0.000215957 Riboflavin + 0.208977 L-Serine + 0.004201 Sulfate + 0.000215957 5,6,7,8-Tetrahydrofolate + 0.000215957 Thiamine diphosphate + 0.245675 L-Threonine + 0.0550478 L-Tryptophan + 0.133541 L-Tyrosine + 0.0968419 Undecaprenyl-diphospho-N-acetylmuramoyl-(N-acetylglucosamine)-L-ala-D-glu-meso-2,6-diaminopimeloyl-D-ala-D-ala + 0.139553 UTP + 0.409798 L-Valine + 0.000330231 Zinc → 52.2462 ADP + 52.2462 H+ + 52.242 Phosphate + 0.749462 Diphosphate  (cytosol)

9. 3 hydroxyacyl CoA dehydrogenase  acetoacetyl CoA (HACD1_2)
   Acetoacetyl-CoA + H+ + NADH ⇌ NAD+ + S 3 Hydroxybutyryl CoA  (cytosol)
   Genes: WP_085124847.1

10. 3 hydroxyacyl CoA dehydratase  3 hydroxybutanoyl CoA (ECOAH1_2)
   S 3 Hydroxybutyryl CoA ⇌ Crotonoyl-CoA + H2O  (cytosol)
   Genes: WP_085124711.1

11. Hydroxymethylglutaryl CoA synthase (ir) (HMGCOASi), EC 2.3.3.10
   Acetoacetyl-CoA + Acetyl-CoA + H2O → CoA + H+ + Hydroxymethylglutaryl CoA  (cytosol)
   Genes: WP_085125326.1

12. Hydroxymethylglutaryl CoA reductase (ir) (HMGCOARi), EC 1.1.1.34
   2 H+ + 2 NADPH + Hydroxymethylglutaryl CoA → CoA + 2 NADP+ + R Mevalonate  (cytosol)
   Genes: WP_085123070.1

13. Acetohydroxy acid isomeroreductase (KARA1i), EC 1.1.1.86
   (S)-2-Acetolactate + H+ + NADPH → (R)-2,3-Dihydroxy-3-methylbutanoate + NADP+  (cytosol)
   Genes: WP_085120737.1

14. NADH oxidase (NOX), EC 1.6.3.3
   H+ + NADH + O2 → Hydrogen peroxide + NAD+  (cytosol)
   Genes: WP_085121163.1 and WP_085125999.1

15. OP4ENH3, EC 4.2.1.80
   H2O + 2-Oxopent-4-enoate → 4-Hydroxy-2-oxopentanoate  (cytosol)
   Genes: WP_085124769.1

16. HOPNTAL3, EC 4.1.3.39
   4-Hydroxy-2-oxopentanoate → Acetaldehyde + Pyruvate  (cytosol)

17. Alcohol dehydrogenase (ethanol, NADP) (ALCD2yi), EC 1.1.1.71
   Acetaldehyde + H+ + NADPH → Ethanol + NADP+  (cytosol)
   Genes: WP_085121579.1

18. L-alanine dehydrogenase (ALAD_syn), EC 1.4.1.1
   H+ + NADH + Ammonium + Pyruvate → L-Alanine + H2O + NAD+  (cytosol)
   Genes: WP_085122443.1

19. Phosphoglycerate kinase (PGK_1)
   3-Phospho-D-glyceroyl phosphate + ADP ⇌ 3-Phospho-D-glycerate + ATP  (cytosol)
   Genes: WP_085126186.1

20. Phosphoglycerate mutase (PGM_1), EC 5.4.2.12
   3-Phospho-D-glycerate ⇌ D-Glycerate 2-phosphate  (cytosol)
   Genes: WP_085123421.1

21. Cystathionine g lyase (CYSTGL_1)
   H2O + L Cystathionine → 2-Oxobutanoate + L-Cysteine + Ammonium  (cytosol)
   Genes: WP_085125378.1

22. Cystathionine b lyase (CYSTL_1)
   H2O + L Cystathionine → L-Homocysteine + Ammonium + Pyruvate  (cytosol)
   Genes: WP_085125378.1

23. Cystathionine b synthase (CYSTS_2)
   L-Homocysteine + L-Serine → H2O + L Cystathionine  (cytosol)